One subsystem of EMBL GEMs Nocardioides jensenii JCM 1364 NBRC 14755, a genome-scale metabolic model of Nocardioides jensenii JCM 1364 NBRC 14755: 4 reactions and 7 genes.
The model file names no subsystems; reactions are grouped by the subsystem or pathway that their identifiers have in BiGG, VMH, KEGG or MetaCyc, so a group may be only a fragment of its pathway.

1. Inositol 2-dehydrogenase, EC 1.1.1.18
   Myo-Inositol + Nicotinamide adenine dinucleotide => H+ + Nicotinamide adenine dinucleotide - reduced + 2-Inosose  (cytosol)
   Genes: WP_067437798.1

2. 3-oxoacid CoA-transferase (Succinyl-CoA: acetoacetate), EC 2.8.3.5
   Acetoacetate + Succinyl-CoA => Acetoacetyl-CoA + Succinate  (cytosol)
   Genes: WP_067435172.1 and WP_067440831.1

3. Fumarate reductase / succinate dehydrogenase (irreversible) (periplasmic, membrane potential dissipating)
   Menaquinone 8 [cytosol] + Succinate [cytosol] + 2 H+ [periplasm] => Fumarate [cytosol] + 2 H+ [cytosol] + Menaquinol 8 [cytosol]
   Genes: WP_067435345.1 and WP_067435347.1 and WP_067435350.1

4. Pyruvate,phosphate dikinase., EC 2.7.9.1
   ATP + Phosphate + Pyruvate => AMP + H+ + Phosphoenolpyruvate + Diphosphate  (cytosol)
   Genes: WP_067429750.1

Subsystem: Central Metabolism